Peptidoglycan biosynthesis in Streptomyces glaucescens

Class: Cell wall biogenesis. Proteins placed by automatic annotation (unreviewed entries).

Member: D-alanine--D-alanine ligase (EC 6.3.2.4). Genes: ddl (SGLAU_23950, A0A089XBU7)
  2 D-alanine + ATP = D-alanyl-D-alanine + ADP + phosphate + H(+) [RHEA:11224]
Member: UDP-N-acetylmuramate dehydrogenase (EC 1.3.1.98). Genes: murB (SGLAU_19970, A0A089X9S7)
  UDP-N-acetyl-alpha-D-muramate + NADP(+) = UDP-N-acetyl-3-O-(1-carboxyvinyl)-alpha-D-glucosamine + NADPH + H(+) [RHEA:12248]
Member: UDP-N-acetylmuramoyl-L-alanine--D-glutamate ligase (EC 6.3.2.9). Genes: murD (SGLAU_09480, A0A089X7U4)
  UDP-N-acetyl-alpha-D-muramoyl-L-alanine + D-glutamate + ATP = UDP-N-acetyl-alpha-D-muramoyl-L-alanyl-D-glutamate + ADP + phosphate + H(+) [RHEA:16429]
Member: UDP-N-acetylglucosamine 1-carboxyvinyltransferase (EC 2.5.1.7). Genes: murA (SGLAU_13360, A0A089X467)
  phosphoenolpyruvate + UDP-N-acetyl-alpha-D-glucosamine = UDP-N-acetyl-3-O-(1-carboxyvinyl)-alpha-D-glucosamine + phosphate [RHEA:18681]
Member: UDP-N-acetylmuramate--L-alanine ligase (EC 6.3.2.8). Genes: murC (SGLAU_25970, A0A089XGR7)
  UDP-N-acetyl-alpha-D-muramate + L-alanine + ATP = UDP-N-acetyl-alpha-D-muramoyl-L-alanine + ADP + phosphate + H(+) [RHEA:23372]
Member: UDP-N-acetylmuramoyl-L-alanyl-D-glutamate--2,6-diaminopimelate ligase (EC 6.3.2.13). Genes: murE (SGLAU_09495, A0A089X9Z1)
  UDP-N-acetyl-alpha-D-muramoyl-L-alanyl-D-glutamate + meso-2,6-diaminopimelate + ATP = UDP-N-acetyl-alpha-D-muramoyl-L-alanyl-gamma-D-glutamyl-meso-2,6-diaminopimelate + ADP + phosphate + H(+) [RHEA:23676]
Member: UDP-N-acetylmuramoyl-tripeptide--D-alanyl-D-alanine ligase (EC 6.3.2.10). Genes: murF (SGLAU_09490, A0A089X453)
  D-alanyl-D-alanine + UDP-N-acetyl-alpha-D-muramoyl-L-alanyl-gamma-D-glutamyl-meso-2,6-diaminopimelate + ATP = UDP-N-acetyl-alpha-D-muramoyl-L-alanyl-gamma-D-glutamyl-meso-2,6-diaminopimeloyl-D-alanyl-D-alanine + ADP + phosphate + H(+) [RHEA:28374]
Member: phospho-N-acetylmuramoyl-pentapeptide-transferase (EC 2.7.8.13). Genes: mraY (SGLAU_09485, A0A089X2B6)
  UDP-N-acetyl-alpha-D-muramoyl-L-alanyl-gamma-D-glutamyl-meso-2,6-diaminopimeloyl-D-alanyl-D-alanine + di-trans,octa-cis-undecaprenyl phosphate = di-trans,octa-cis-undecaprenyl diphospho-N-acetyl-alpha-D-muramoyl-L-alanyl-D-glutamyl-meso-2,6-diaminopimeloyl-D-alanyl-D-alanine + UMP [RHEA:28386]
Member: undecaprenyldiphospho-muramoylpentapeptide beta-N-acetylglucosaminyltransferase (EC 2.4.1.227). Genes: murG (SGLAU_09470, A0A089X9Y8)
  di-trans,octa-cis-undecaprenyl diphospho-N-acetyl-alpha-D-muramoyl-L-alanyl-D-glutamyl-meso-2,6-diaminopimeloyl-D-alanyl-D-alanine + UDP-N-acetyl-alpha-D-glucosamine = di-trans,octa-cis-undecaprenyl diphospho-[N-acetyl-alpha-D-glucosaminyl-(1->4)]-N-acetyl-alpha-D-muramoyl-L-alanyl-D-glutamyl-meso-2,6-diaminopimeloyl-D-alanyl-D-alanine + UDP + H(+) [RHEA:31227]
Member: lipid II isoglutaminyl synthase (glutamine-hydrolyzing) (EC 6.3.5.13); glutaminase (EC 3.5.1.2). Genes: gatD (SGLAU_04840, A0A089X7D4)
  beta-D-GlcNAc-(1->4)-Mur2Ac(oyl-L-Ala-gamma-D-Glu-L-Lys-D-Ala-D-Ala)-di-trans,octa-cis-undecaprenyl diphosphate + L-glutamine + ATP + H2O = beta-D-GlcNAc-(1->4)-Mur2Ac(oyl-L-Ala-D-isoglutaminyl-L-Lys-D-Ala-D-Ala)-di-trans,octa-cis-undecaprenyl diphosphate + L-glutamate + ADP + phosphate + H(+) [RHEA:57928]
  L-glutamine + H2O = L-glutamate + NH4(+) [RHEA:15889]
Member: lipid II isoglutaminyl synthase (glutamine-hydrolyzing) (EC 6.3.5.13). Genes: murT (SGLAU_04835, A0A089X1S7)
  beta-D-GlcNAc-(1->4)-Mur2Ac(oyl-L-Ala-gamma-D-Glu-L-Lys-D-Ala-D-Ala)-di-trans,octa-cis-undecaprenyl diphosphate + L-glutamine + ATP + H2O = beta-D-GlcNAc-(1->4)-Mur2Ac(oyl-L-Ala-D-isoglutaminyl-L-Lys-D-Ala-D-Ala)-di-trans,octa-cis-undecaprenyl diphosphate + L-glutamate + ADP + phosphate + H(+) [RHEA:57928]
  beta-D-GlcNAc-(1->4)-Mur2Ac(oyl-L-Ala-gamma-D-Glu-L-Lys-D-Ala-D-Ala)-di-trans,octa-cis-undecaprenyl diphosphate + ATP = beta-D-GlcNAc-(1->4)-Mur2Ac(oyl-L-Ala-gamma-D-O-P-Glu-L-Lys-D-Ala-D-Ala)-di-trans,octa-cis-undecaprenyl diphosphate + ADP [RHEA:59488]
  beta-D-GlcNAc-(1->4)-Mur2Ac(oyl-L-Ala-gamma-D-O-P-Glu-L-Lys-D-Ala-D-Ala)-di-trans,octa-cis-undecaprenyl diphosphate + NH4(+) = beta-D-GlcNAc-(1->4)-Mur2Ac(oyl-L-Ala-D-isoglutaminyl-L-Lys-D-Ala-D-Ala)-di-trans,octa-cis-undecaprenyl diphosphate + phosphate + H(+) [RHEA:57932]
Other members. Genes: SGLAU_09810 (A0A089X2G5), SGLAU_23420 (A0A089X9K0), SGLAU_23425 (A0A089XBK5), SGLAU_28585 (A0A089XCD0), SGLAU_30175 (A0A089XFB6), SGLAU_20960 (A0A089Z2U8), SGLAU_21285 (A0A089Z316)
